benazepril pharmacodynamics pathway
Rattus rattus, Rat Genome Database Pathway Ontology annotations

The pathway of benazepril-target interaction and of the biochemical or physiological responses to drug. The drug is an ACE inhibitor used for the treatment of hypertension and also for other cardiovascular and kidney diseases. Genetic variations can cause differences in the response of the organism to the drug.

Identifier: PW:0001724
Parent terms: is a ACE inhibitor pharmacodynamics pathway; is a benazepril drug pathway
Evidence codes: ISO sequence orthology

Genes annotated directly (3):
- Ren (renin): ISO from SMPDB
- Agtr1 (angiotensin II receptor type 1): ISO from SMPDB
- Agt (angiotensinogen): ISO from SMPDB
